Organism: Chenopodium quinoa
Source: MapMan bin assignment (MapMan store resource 546)

Genes assigned to this bin (6):
aur62010998-ra, aur62016459-ra, aur62021508-ra, aur62040369-ra, aur62040731-ra, aur62042933-ra

MapMan bin: Cell division > cell cycle organisation > chromosome segregation > microtubule destabilizing motor protein (Kinesin-13)
Identifier: 13.2.3.4
Parent bin: Cell division > cell cycle organisation > chromosome segregation
